TCA cycle in Candidatus Sulfidibacterium hydrothermale

Genome GCF_020149915.1 (Bacteroidota); 12 of 16 orthologous groups present.

- GltA, Citrate synthase (COG0372; EC 2.3.3.16): LA303_RS03475 (WP_240526544.1, 435 aa)
- AcnA, Aconitase A (COG1048; EC 4.2.1.3): LA303_RS07305 (WP_240524634.1, 754 aa)
- IcdM, Isocitrate dehydrogenase (COG2838; EC 1.1.1.42): LA303_RS03470 (WP_240526543.1, 743 aa)
- LeuB, Isocitrate dehydrogenase (COG0473; EC 1.1.1.42): LA303_RS11995 (WP_240525619.1, 355 aa), LA303_RS12430 (WP_240525700.1, 398 aa)
- SucA, 2-oxoglutarate dehydrogenase complex, dehydrogenase (E1) component (COG0567; EC 1.2.4.2): LA303_RS11845 (WP_240525592.1, 960 aa)
- SucD, Succinyl-CoA synthetase, alpha subunit (COG0074; EC 6.2.1.5): LA303_RS08815 (WP_240524910.1, 290 aa)
- SucC, Succinyl-CoA synthetase, beta subunit (COG0045; EC 6.2.1.5): LA303_RS09445 (WP_240525028.1, 399 aa)
- SdhA, Succinate dehydrogenase, flavoprotein subunit (COG1053; EC 1.3.5.1): LA303_RS04885 (WP_240526813.1, 648 aa)
- SdhB/FrdB, Succinate dehydrogenase, Fe-S protein subunit (COG0479; EC 1.3.5.1): LA303_RS04890 (WP_240526814.1, 246 aa)
- FumC, Fumarase hydratase, class II (COG0114; EC 4.2.1.2): LA303_RS05405 (WP_240526902.1, 461 aa)
- Mdh, Malate dehydrogenase (COG0039; EC 1.1.1.37): LA303_RS05945 (WP_240527008.1, 312 aa)
- AllD, Malate dehydrogenase (COG2055; EC 1.1.1.37): LA303_RS06570 (WP_240524492.1, 357 aa)
Not found in this genome: AcnB (COG1049), Icd (COG0538), TtdA (COG1951), FumA (COG1838)
